Protein translocation > peroxisome
Oryza brachyantha, MapMan bin assignment (PLAZA 5.0)

Identifier: 23.4
Parent bin: Protein translocation
Child terms with annotated genes: Protein translocation > peroxisome > importomer translocation system (16); Protein translocation > peroxisome > PEX19 insertion system (3)

Protein translocation > peroxisome > importomer translocation system (16):
- OB05G10110
- LOC102701332 (protein PEROXIN-4)
- LOC102718650 (peroxisome biogenesis protein 2)
- LOC102713623 (peroxisome biogenesis protein 22-like)
- LOC102701710 (peroxisomal membrane protein 13)
- LOC102702587 (peroxisome biogenesis protein 5)
- LOC102717466 (peroxisome biogenesis protein 12)
- LOC102708003 (peroxisomal membrane protein PEX14)
- LOC102700142 (peroxisome biogenesis protein 22)
- LOC102709571 (protein APEM9)
- OB07G27420
- OB07G12520
- OB04G32330
- LOC102705838 (peroxisome biogenesis protein 1)
- LOC102718840 (peroxisomal membrane protein PEX14-like)
- LOC102707371 (peroxisome biogenesis protein 7)

Protein translocation > peroxisome > PEX19 insertion system (3):
OB09G13450, LOC102720953, LOC102714530
